Type X secretion system in Hydrogenobacter thermophilus TK-6

Genome GCF_000164905.1 (Aquificota); 1 of 6 orthologous groups present.

- ZliS, Type X secretion system component, combines lysozyme-like N-acetylmuramidase GH108 and peptidoglycan hydrolase domains (COG3926): HYDTH_RS02830 (WP_012963207.1, 194 aa)
Not found in this genome: ChiW (COG6077), ChiX (COG6078), ChiY (COG6079), ChiZ (COG6080), LydA (COG6081)
